Carbohydrate-active enzymes of one genome, by CAZy family (locus or protein name [GenBank protein]).
Glycoside Hydrolases (GH) in 189 proteins; GlycosylTransferases (GT) in 75 proteins; Polysaccharide Lyases (PL) in 18 proteins; Carbohydrate Esterases (CE) in 14 proteins; Carbohydrate-Binding Modules (CBM) in 35 proteins

GH1 (8): ACL58G_28290 [XYY51360.1]; ACL58G_09465 [XYY53821.1]; ACL58G_25435 [XYY50832.1]; ACL58G_18170 [XYY49475.1]; ACL58G_19885 [XYY49800.1]; ACL58G_17900 [XYY49424.1]; ACL58G_24040 [XYY50573.1]; ACL58G_23730 [XYY50519.1]
GH2 (13): ACL58G_01210 [XYY52284.1]; ACL58G_05795 [XYY53138.1]; ACL58G_17410 (GalB) [XYY49333.1]; ACL58G_20700 (GalA) [XYY55231.1]; ACL58G_09515 (GalA) (fragment) [XYY53831.1]; ACL58G_19985 [XYY49820.1]; ACL58G_28470 [XYY51394.1]; ACL58G_24005 (GalB) [XYY50567.1]; ACL58G_25605 (GalA) [XYY50862.1]; ACL58G_21455 [XYY50094.1]; ACL58G_19270 [XYY49684.1]; ACL58G_18440 [XYY49528.1]; ACL58G_15490 [XYY54943.1]
GH2+CBM32 (1): ACL58G_18455 [XYY49531.1]
GH3 (11): ACL58G_11580 [XYY54225.1]; ACL58G_28135 [XYY51330.1]; ACL58G_26240 [XYY50976.1]; ACL58G_19245 [XYY49680.1]; ACL58G_03065 [XYY52629.1]; ACL58G_17315 [XYY49316.1]; ACL58G_31650 [XYY51993.1]; ACL58G_24470 [XYY55255.1]; ACL58G_18715 [XYY49581.1]; ACL58G_25625 [XYY50866.1]; ACL58G_19890 [XYY49801.1]
GH5 (4): ACL58G_03060 [XYY52628.1]; ACL58G_00280 [XYY52113.1]; ACL58G_20930 [XYY49996.1]; ACL58G_25920 [XYY50922.1]
GH5+CBM44 (1): ACL58G_26770 [XYY51074.1]
GH8 (1): ACL58G_31655 [XYY51994.1]
GH9 (1): ACL58G_19330 [XYY49695.1]
GH10 (1): ACL58G_19230 [XYY49677.1]
GH12 (1): ACL58G_19215 [XYY49674.1]
GH13 (9): ACL58G_26640 [XYY51052.1]; ACL58G_31505 (fragment) [XYY51964.1]; ACL58G_06685 [XYY53295.1]; ACL58G_09710 [XYY53869.1]; ACL58G_09935 [XYY53913.1]; ACL58G_10290 [XYY53979.1]; ACL58G_29340 (GtfA) [XYY51556.1]; ACL58G_09880 [XYY53903.1]; ACL58G_09840 [XYY53895.1]
GH16 (1): ACL58G_19940 [XYY49811.1]
GH19 (1): ACL58G_01765 [XYY52388.1]
GH20 (2): ACL58G_15530 [XYY54951.1]; ACL58G_00710 [XYY52186.1]
GH23 (3): ACL58G_03145 [XYY52644.1]; ACL58G_26765 [XYY51073.1]; ACL58G_08515 [XYY53651.1]
GH23+CBM50 (1): ACL58G_25670 [XYY50874.1]
GH24 (1): ACL58G_03510 [XYY52711.1]
GH26 (2): ACL58G_15880 (fragment) [XYY55019.1]; ACL58G_19320 [XYY49693.1]
GH27 (3): ACL58G_03055 [XYY52627.1]; ACL58G_19225 [XYY49676.1]; ACL58G_15865 [XYY55016.1]
GH27+CBM51 (1): ACL58G_15355 [XYY54917.1]
GH28 (7): ACL58G_18935 [XYY49623.1]; ACL58G_21460 [XYY50095.1]; ACL58G_17930 [XYY49428.1]; ACL58G_05760 [XYY53131.1]; ACL58G_17665 [XYY49379.1]; ACL58G_18560 [XYY49552.1]; ACL58G_26320 [XYY50991.1]
GH28+CE8 (1): ACL58G_17935 [XYY49429.1]
GH29 (4): ACL58G_20455 [XYY49907.1]; ACL58G_24450 [XYY50654.1]; ACL58G_20295 [XYY49876.1]; ACL58G_15485 [XYY54942.1]
GH30 (5): ACL58G_12125 [XYY54331.1]; ACL58G_22825 [XYY50352.1]; ACL58G_22965 [XYY50379.1]; ACL58G_12130 [XYY54332.1]; ACL58G_11780 [XYY54265.1]
GH31 (6): ACL58G_24440 [XYY50652.1]; ACL58G_23860 [XYY50540.1]; ACL58G_14560 [XYY54785.1]; ACL58G_19315 [XYY49692.1]; ACL58G_31225 [XYY51911.1]; ACL58G_20110 [XYY49841.1]
GH32 (2): ACL58G_15610 [XYY54966.1]; ACL58G_15590 [XYY54962.1]
GH35 (4): ACL58G_25635 [XYY50868.1]; ACL58G_18945 [XYY49625.1]; ACL58G_19310 [XYY49691.1]; ACL58G_11655 [XYY54240.1]
GH35+CBM32 (2): ACL58G_24355 [XYY50635.1]; ACL58G_24490 [XYY50661.1]
GH36 (1): ACL58G_25840 [XYY50907.1]
GH39 (3): ACL58G_14275 [XYY54731.1]; ACL58G_05715 [XYY53122.1]; ACL58G_00560 [XYY52158.1]
GH42 (2): ACL58G_00285 [XYY52114.1]; ACL58G_24430 [XYY50650.1]
GH43 (14): ACL58G_28555 [XYY51410.1]; ACL58G_18460 [XYY49532.1]; ACL58G_20680 [XYY49950.1]; ACL58G_19980 [XYY49819.1]; ACL58G_28635 [XYY51426.1]; ACL58G_18745 [XYY49587.1]; ACL58G_20045 [XYY49830.1]; ACL58G_23930 [XYY50552.1]; ACL58G_28595 [XYY51418.1]; ACL58G_28715 [XYY51442.1]; ACL58G_24350 [XYY50634.1]; ACL58G_15400 [XYY54926.1]; ACL58G_18490 [XYY49538.1]; ACL58G_28590 [XYY51417.1]
GH43+CBM13 (1): ACL58G_20250 [XYY49868.1]
GH43+CBM6 (1): ACL58G_24765 [XYY50715.1]
GH43+CBM91 (6): ACL58G_21440 [XYY50091.1]; ACL58G_14220 [XYY54721.1]; ACL58G_24710 [XYY50704.1]; ACL58G_23825 [XYY50534.1]; ACL58G_26315 [XYY50990.1]; ACL58G_17155 [XYY49285.1]
GH43+GH35 (1): ACL58G_18565 [XYY49553.1]
GH51 (2): ACL58G_25630 [XYY50867.1]; ACL58G_28600 [XYY51419.1]
GH53 (1): ACL58G_18960 [XYY49628.1]
GH54 (1): ACL58G_30440 [XYY51761.1]
GH55 (1): ACL58G_05820 [XYY53143.1]
GH59 (1): ACL58G_21020 [XYY50014.1]
GH62 (1): ACL58G_19135 [XYY49658.1]
GH65 (1): ACL58G_28675 [XYY51434.1]
GH67 (1): ACL58G_19235 [XYY49678.1]
GH73 (3): ACL58G_29620 [XYY51609.1]; ACL58G_11030 (FlgJ) [XYY54120.1]; ACL58G_07940 [XYY53538.1]
GH74 (8): ACL58G_14225 [XYY54722.1]; ACL58G_23955 [XYY50557.1]; ACL58G_23960 [XYY50558.1]; ACL58G_19295 [XYY49688.1]; ACL58G_25620 [XYY50865.1]; ACL58G_15465 [XYY54938.1]; ACL58G_11825 [XYY54274.1]; ACL58G_09555 [XYY53839.1]
GH74+CBM2 (1): ACL58G_31000 [XYY51870.1]
GH78 (1): ACL58G_20450 [XYY49906.1]
GH88 (2): ACL58G_21430 [XYY50089.1]; ACL58G_12585 [XYY54414.1]
GH92 (1): ACL58G_19670 [XYY49763.1]
GH94 (1): ACL58G_19760 [XYY49779.1]
GH95 (2): ACL58G_19300 [XYY49689.1]; ACL58G_11400 [XYY55175.1]
GH97 (4): ACL58G_31290 [XYY51923.1]; ACL58G_20460 [XYY49908.1]; ACL58G_24445 [XYY50653.1]; ACL58G_15390 [XYY54924.1]
GH102 (1): ACL58G_00330 [XYY52118.1]
GH103 (1): ACL58G_27805 (MltB) [XYY51267.1]
GH105 (6): ACL58G_21505 [XYY50102.1]; ACL58G_12555 [XYY54408.1]; ACL58G_24510 [XYY50665.1]; ACL58G_17955 [XYY49433.1]; ACL58G_18680 [XYY49575.1]; ACL58G_18645 [XYY49568.1]
GH106 (2): ACL58G_18640 [XYY49567.1]; ACL58G_18130 [XYY49467.1]
GH115 (5): ACL58G_00055 [XYY52079.1]; ACL58G_19195 [XYY49670.1]; ACL58G_24770 [XYY50716.1]; ACL58G_24760 [XYY50714.1]; ACL58G_24000 [XYY50566.1]
GH146 (2): ACL58G_21445 [XYY50092.1]; ACL58G_28585 [XYY51416.1]
GH154 (2): ACL58G_24485 [XYY50660.1]; ACL58G_21500 [XYY50101.1]
GH159 (1): ACL58G_31230 [XYY51912.1]
GHnc (3): ACL58G_13740 [XYY54629.1]; ACL58G_15585 [XYY54961.1]; ACL58G_25695 [XYY50879.1]
GT1 (5): ACL58G_25240 (fragment) [XYY50798.1]; ACL58G_13130 [XYY54514.1]; ACL58G_25705 [XYY50881.1]; ACL58G_03690 [XYY52744.1]; ACL58G_12070 [XYY55178.1]
GT2 (13): ACL58G_16330 [XYY55106.1]; ACL58G_09440 (fragment) [XYY53816.1]; ACL58G_28935 [XYY51485.1]; ACL58G_12405 [XYY55182.1]; ACL58G_03965 [XYY52795.1]; ACL58G_22905 [XYY50367.1]; ACL58G_00625 [XYY52169.1]; ACL58G_11815 [XYY54272.1]; ACL58G_15740 [XYY54992.1]; ACL58G_27525 [XYY51213.1]; ACL58G_03925 [XYY52788.1]; ACL58G_22675 [XYY50322.1]; ACL58G_03030 (fragment) [XYY52623.1]
GT4 (26): ACL58G_12760 (fragment) [XYY54447.1]; ACL58G_20615 [XYY49938.1]; ACL58G_04010 [XYY52803.1]; ACL58G_27530 [XYY51214.1]; ACL58G_10870 [XYY54089.1]; ACL58G_17050 [XYY49265.1]; ACL58G_25400 [XYY50827.1]; ACL58G_12630 [XYY54422.1]; ACL58G_25685 (SenB) [XYY50877.1]; ACL58G_07610 [XYY55155.1]; ACL58G_12625 [XYY54421.1]; ACL58G_27505 [XYY51209.1]; ACL58G_03780 [XYY52762.1]; ACL58G_28925 [XYY51483.1]; ACL58G_20445 [XYY49905.1]; ACL58G_26730 [XYY51067.1]; ACL58G_27495 [XYY51207.1]; ACL58G_03870 [XYY52778.1]; ACL58G_07605 [XYY53472.1]; ACL58G_25350 [XYY50817.1]; ACL58G_25390 [XYY50825.1]; ACL58G_08635 [XYY53673.1]; ACL58G_10850 (fragment) [XYY54085.1]; ACL58G_28465 (fragment) [XYY51393.1]; ACL58G_03785 [XYY52763.1]; ACL58G_08630 [XYY53672.1]
GT4+GT4+GT4 (1): ACL58G_09345 [XYY53798.1]
GT9 (5): ACL58G_05870 [XYY53153.1]; ACL58G_05875 [XYY53154.1]; ACL58G_08840 (WaaC) [XYY53706.1]; ACL58G_12610 [XYY54418.1]; ACL58G_09455 (WaaF) [XYY53819.1]
GT14 (1): ACL58G_27515 [XYY51211.1]
GT19 (1): ACL58G_16795 (LpxB) [XYY49218.1]
GT20 (1): ACL58G_02520 (GgpS) [XYY52526.1]
GT21 (1): ACL58G_17540 (HpnI) [XYY49356.1]
GT26 (1): ACL58G_27480 [XYY51204.1]
GT28 (2): ACL58G_30720 (MurG) [XYY51816.1]; ACL58G_00580 [XYY55112.1]
GT30 (1): ACL58G_08845 (WaaA) [XYY53707.1]
GT41 (1): ACL58G_00600 [XYY52164.1]
GT51 (5): ACL58G_22350 [XYY50258.1]; ACL58G_20340 [XYY49885.1]; ACL58G_26940 (PbpC) [XYY51103.1]; ACL58G_02135 [XYY52453.1]; ACL58G_08720 (MtgA) [XYY53685.1]
GT83 (1): ACL58G_12420 [XYY54385.1]
GT84+GH189+GH94 (1): ACL58G_02745 [XYY52570.1]
GT104 (1): ACL58G_14870 (EarP) [XYY54835.1]
GT119 (2): ACL58G_31860 (RodA) [XYY52033.1]; ACL58G_30725 (FtsW) [XYY51817.1]
GT121 (1): ACL58G_09445 [XYY53817.1]
GT139 (1): ACL58G_28930 [XYY51484.1]
GTnc (4): ACL58G_00610 [XYY52166.1]; ACL58G_13205 [XYY54529.1]; ACL58G_03770 [XYY52760.1]; ACL58G_05865 [XYY53152.1]
PL1+CBM66+CE8 (1): ACL58G_21570 [XYY50114.1]
PL1+CE8 (1): ACL58G_10150 [XYY53954.1]
PL3 (1): ACL58G_13760 [XYY54633.1]
PL4 (1): ACL58G_14340 [XYY54742.1]
PL5 (1): ACL58G_12560 [XYY54409.1]
PL9 (1): ACL58G_18755 [XYY49589.1]
PL11 (1): ACL58G_22265 [XYY50241.1]
PL12 (1): ACL58G_27490 [XYY51206.1]
PL15 (1): ACL58G_27520 [XYY51212.1]
PL26 (1): ACL58G_18760 [XYY49590.1]
PL33 (1): ACL58G_24515 [XYY50666.1]
PLnc (7): ACL58G_01235 [XYY52289.1]; ACL58G_03950 [XYY52792.1]; ACL58G_25420 (fragment) [XYY55263.1]; ACL58G_03955 (fragment) [XYY52793.1]; ACL58G_25370 [XYY50821.1]; ACL58G_18505 [XYY49541.1]; ACL58G_03945 (fragment) [XYY52791.1]
CE2 (2): ACL58G_03050 (Axe2C) [XYY55120.1]; ACL58G_19325 [XYY49694.1]
CE9 (1): ACL58G_28125 (NagA) [XYY51329.1]
CE11 (1): ACL58G_30675 (LpxC) [XYY51807.1]
CE12 (3): ACL58G_18750 [XYY49588.1]; ACL58G_21550 [XYY50110.1]; ACL58G_17940 [XYY49430.1]
CE12+CBM109 (1): ACL58G_21555 [XYY50111.1]
CE12+CE12 (1): ACL58G_18670 [XYY49573.1]
CE20 (2): ACL58G_23950 [XYY50556.1]; ACL58G_00770 [XYY52198.1]
CBM8 (1): ACL58G_08020 [XYY53553.1]
CBM13 (1): ACL58G_08135 [XYY53575.1]
CBM13+GH43 (1): ACL58G_20695 [XYY49953.1]
CBM32+CBM32+GH29 (1): ACL58G_25600 [XYY50861.1]
CBM41+CBM48+GH13 (1): ACL58G_12335 [XYY54370.1]
CBM48+GH13 (1): ACL58G_09930 [XYY53912.1]
CBM50 (4): ACL58G_31745 [XYY52012.1]; ACL58G_24875 [XYY55315.1]; ACL58G_24900 [XYY55316.1]; ACL58G_12995 [XYY54489.1]
CBM62 (2): ACL58G_21475 [XYY50097.1]; ACL58G_17140 [XYY49282.1]
CBM88+GH9 (1): ACL58G_28275 [XYY51357.1]
CBM108+CBM32 (2): ACL58G_10100 [XYY53944.1]; ACL58G_10115 [XYY53947.1]

Together, these records describe Massilia sp. GER05.